A KEGG organism pathway
Organism: Yersinia rohdei (Prokaryotes > Bacteria > Enterobacteria > Yersinia)
Derived from the reference map by orthology, which does not show that the pathway is active here.

Reaction sequence 1
Step 1: 3-Phospho-D-glycerate => 3-Phosphonooxypyruvate. 3-Phospho-D-glycerate + NAD+ <=> 3-Phosphonooxypyruvate + NADH + H+ (R01513, EC 1.1.1.95). Catalysed by D-3-phosphoglycerate dehydrogenase / 2-oxoglutarate reductase: serA (CH64_1794).
Step 2: 3-Phosphonooxypyruvate => O-Phospho-L-serine. O-Phospho-L-serine + 2-Oxoglutarate <=> 3-Phosphonooxypyruvate + L-Glutamate (R04173, EC 2.6.1.52). Catalysed by phosphoserine aminotransferase: serC (CH64_1034).
Step 3: O-Phospho-L-serine => L-Serine. O-Phospho-L-serine + H2O <=> L-Serine + Orthophosphate (R00582, EC 3.1.3.3). Catalysed by phosphoserine phosphatase: serB (CH64_3203).

Reaction sequence 2 (genes listed for only part of it)
Step 1: Formaldehyde => Glycerone. Reaction R01440. No gene is listed for this step.
Step 2: Glycerone => Glycerone phosphate. Reaction R01011. No gene is listed for this step.
Step 3: Glycerone phosphate <=> D-Fructose 1,6-bisphosphate. D-Fructose 1,6-bisphosphate <=> Glycerone phosphate + D-Glyceraldehyde 3-phosphate (R01068, EC 4.1.2.13). Catalysed by fructose-bisphosphate aldolase, class II: fbaA (CH64_1801).
Step 4: D-Fructose 1,6-bisphosphate => D-Fructose 6-phosphate. D-Fructose 1,6-bisphosphate + H2O <=> D-Fructose 6-phosphate + Orthophosphate (R00762, EC 3.1.3.11). Catalysed by fructose-1,6-bisphosphatase II: glpX (CH64_2686); fructose-1,6-bisphosphatase I: CH64_3037.

Further reactions
Glycine => L-Serine. 5,10-Methylenetetrahydrofolate + Glycine + H2O <=> Tetrahydrofolate + L-Serine (R00945, EC 2.1.2.1). Catalysed by glycine hydroxymethyltransferase: CH64_1490.
2-Phospho-D-glycerate <=> Phosphoenolpyruvate. 2-Phospho-D-glycerate <=> Phosphoenolpyruvate + H2O (R00658, EC 4.2.1.11). Catalysed by enolase 1/2/3: eno (CH64_3364).
Phosphoenolpyruvate => Oxaloacetate. Orthophosphate + Oxaloacetate <=> H2O + Phosphoenolpyruvate + CO2 (R00345, EC 4.1.1.31). Catalysed by phosphoenolpyruvate carboxylase: CH64_2704.
Oxaloacetate => (S)-Malate. (S)-Malate + NAD+ <=> Oxaloacetate + NADH + H+ (R00342, EC 1.1.1.37). Catalysed by malate dehydrogenase: mdh (CH64_3042).
Acetate <=> Acetyl phosphate. ATP + Acetate <=> ADP + Acetyl phosphate (R00315, EC 2.7.2.1). Catalysed by acetate kinase: ackA (CH64_1212).
Acetyl phosphate <=> Acetyl-CoA. Acetyl-CoA + Orthophosphate <=> CoA + Acetyl phosphate (R00230, EC 2.3.1.8). Catalysed by phosphate acetyltransferase: pta (CH64_1213).
Acetate <=> Acetyl-CoA. ATP + Acetate + CoA <=> AMP + Diphosphate + Acetyl-CoA (R00235, EC 6.2.1.1). Catalysed by acetyl-CoA synthetase: acs (CH64_2908).
(2R)-3-Sulfolactate => 3-Sulfopyruvate. (2R)-3-Sulfolactate + NAD+ <=> 3-Sulfopyruvate + NADH + H+ (R07136, EC 1.1.1.37). Catalysed by malate dehydrogenase: mdh.
D-Fructose 6-phosphate => D-Fructose 1,6-bisphosphate. ATP + D-Fructose 6-phosphate <=> ADP + D-Fructose 1,6-bisphosphate (R00756, EC 2.7.1.11). Catalysed by 6-phosphofructokinase 1: pfkA (CH64_2678).
L-Serine => 5,10-Methylenetetrahydromethanopterin. L-Serine + 5,6,7,8-Tetrahydromethanopterin <=> 5,10-Methylenetetrahydromethanopterin + Glycine + H2O (R09099, EC 2.1.2.1). Catalysed by glycine hydroxymethyltransferase: CH64_1490.
2-Phospho-D-glycerate <=> 3-Phospho-D-glycerate (R01518, EC 5.4.2.11, 5.4.2.12). Catalysed by 2,3-bisphosphoglycerate-dependent phosphoglycerate mutase: gpmA (CH64_3810); 2,3-bisphosphoglycerate-independent phosphoglycerate mutase: gpmI (CH64_2664); 2,3-bisphosphoglycerate-dependent phosphoglycerate mutase: CH64_3219.
Formate => CO2. Formate + NAD+ <=> H+ + CO2 + NADH (R00519, EC 1.17.1.9). Catalysed by formate dehydrogenase major subunit: fdnG (CH64_2514), CH64_2515; formate dehydrogenase iron-sulfur subunit: fdxH (CH64_2513); formate dehydrogenase subunit gamma: CH64_2512.
CO2 => Formate. CO2 + Hydrogen <=> Formate (R12754, EC 1.17.98.5). Catalysed by formate dehydrogenase (hydrogenase) / hydrogen-dependent carbon dioxide reductase: CH64_16.
Pyruvate => Phosphoenolpyruvate. ATP + Pyruvate + H2O <=> AMP + Phosphoenolpyruvate + Orthophosphate (R00199, EC 2.7.9.2). Catalysed by pyruvate, water dikinase: ppsA (CH64_723).
S-(Hydroxymethyl)glutathione => S-Formylglutathione. S-(Hydroxymethyl)glutathione + NAD+ <=> S-Formylglutathione + NADH + H+ (R06983, EC 1.1.1.284). Catalysed by S-(hydroxymethyl)glutathione dehydrogenase / alcohol dehydrogenase: CH64_4.
S-Formylglutathione => Formate. S-Formylglutathione + H2O <=> Formate + Glutathione (R00527, EC 3.1.2.12). Catalysed by S-formylglutathione hydrolase: fghA (CH64_3).

The pathway described above: Methane metabolism - Yersinia rohdei
KEGG pathway yro00680
Class: Metabolism > Energy metabolism

Modules complete in this genome
Serine biosynthesis, glycerate-3P => serine (M00020)
